AMP biosynthesis via salvage pathway in Lacticaseibacillus thailandensis DSM 22698 = JCM 13996

Class: Purine metabolism. Proteins placed by automatic annotation (unreviewed entries).

Sub-pathway: AMP from ADP
Step 1 of 1: adenylate kinase (EC 2.7.4.3). Genes: adk (FD19_GL001482, A0A0R2CFZ4)
  AMP + ATP = 2 ADP [RHEA:12973]

Sub-pathway: AMP from adenine
Step 1 of 1: adenine phosphoribosyltransferase (EC 2.4.2.7). Genes: apt (FD19_GL000462, A0A0R2CIT8)
  AMP + diphosphate = 5-phospho-alpha-D-ribose 1-diphosphate + adenine [RHEA:16609]
